AGORA2 Campylobacter troglodytis MIT 05 9149A: Galactose metabolism
Organism: Campylobacter troglodytis MIT 05 9149A
3 reactions and 4 genes.

1. UTP-Glucose-1-Phosphate Uridylyltransferase (GALU), EC 2.7.7.9
   D-Glucose 1-phosphate + proton + UTP <-> Diphosphate + UDPglucose  (cytosol)
   Genes: Campylobacter_troglodytis_MIT_05_9149A__.RAST.CDS.3359

2. UDPglucose 4-Epimerase (UDPG4E), EC 5.1.3.2
   UDPglucose <-> UDP-D-galactose(2-)  (cytosol)
   Genes: Campylobacter_troglodytis_MIT_05_9149A__.RAST.CDS.2706 or Campylobacter_troglodytis_MIT_05_9149A__.RAST.CDS.632

3. b-galactosidase (LACZ), EC 3.2.1.23
   Water + Lactose -> D-Galactose + D-glucose  (cytosol)
   Genes: Campylobacter_troglodytis_MIT_05_9149A__.RAST.CDS.3827